A KEGG organism pathway
Organism: Colletotrichum fioriniae (Eukaryotes > Fungi > Ascomycetes > Sordariomycetes)
Genes are placed on KEGG's reference pathway by orthology. The organism may not use every step.

Reactions:
- 5-Oxopentanoate <=> Glutarate. 5-Oxopentanoate + NAD+ + H2O <=> Glutarate + NADH + H+ (R02401, EC 1.2.1.20). Catalysed by succinate-semialdehyde dehydrogenase / glutarate-semialdehyde dehydrogenase: CFIO01_04880, CFIO01_12337, CFIO01_09239, CFIO01_11274, CFIO01_00260.
- Glutaryl-CoA => Crotonoyl-CoA. Glutaryl-CoA + Electron-transferring flavoprotein <=> Crotonoyl-CoA + Reduced electron-transferring flavoprotein + CO2 (R02488, EC 1.3.8.6). Catalysed by glutaryl-CoA dehydrogenase: CFIO01_08795.
- Crotonoyl-CoA => (S)-3-Hydroxybutanoyl-CoA. (S)-3-Hydroxybutanoyl-CoA <=> Crotonoyl-CoA + H2O (R03026, EC 4.2.1.17). Catalysed by enoyl-CoA hydratase: CFIO01_01823, CFIO01_10041.
- Acetoacetyl-CoA => Acetyl-CoA. 2 Acetyl-CoA <=> CoA + Acetoacetyl-CoA (R00238, EC 2.3.1.9). Catalysed by acetyl-CoA C-acetyltransferase: CFIO01_05375, CFIO01_10856.
- [Dihydrolipoyllysine-residue succinyltransferase] S-glutaryldihydrolipoyllysine => Glutaryl-CoA. Glutaryl-CoA + Enzyme N6-(dihydrolipoyl)lysine <=> CoA + [Dihydrolipoyllysine-residue succinyltransferase] S-glutaryldihydrolipoyllysine (R02571, EC 2.3.1.61). Catalysed by 2-oxoglutarate dehydrogenase E2 component (dihydrolipoamide succinyltransferase): CFIO01_04886, CFIO01_01385.
- Enzyme N6-(dihydrolipoyl)lysine => Enzyme N6-(lipoyl)lysine. Enzyme N6-(dihydrolipoyl)lysine + NAD+ <=> Enzyme N6-(lipoyl)lysine + NADH + H+ (R07618, EC 1.8.1.4). Catalysed by dihydrolipoyl dehydrogenase: CFIO01_08096.
- L-Lysine <=> (3S)-3,6-Diaminohexanoate (R00461, EC 5.4.3.2). Catalysed by lysine 2,3-aminomutase: CFIO01_10739.
- L-Lysine => N6-(L-1,3-Dicarboxypropyl)-L-lysine. N6-(L-1,3-Dicarboxypropyl)-L-lysine + NAD+ + H2O <=> L-Lysine + 2-Oxoglutarate + NADH + H+ (R00715, EC 1.5.1.7). Catalysed by saccharopine dehydrogenase (NAD+, L-lysine forming): CFIO01_08377.
- N6-(L-1,3-Dicarboxypropyl)-L-lysine <=> L-2-Aminoadipate 6-semialdehyde. N6-(L-1,3-Dicarboxypropyl)-L-lysine + NADP+ + H2O <=> L-Glutamate + L-2-Aminoadipate 6-semialdehyde + NADPH + H+ (R02315, EC 1.5.1.10). Catalysed by saccharopine dehydrogenase (NADP+, L-glutamate forming): CFIO01_06768, CFIO01_01988.
- L-Pipecolate => (S)-2,3,4,5-Tetrahydropyridine-2-carboxylate. L-Pipecolate + Oxygen <=> (S)-2,3,4,5-Tetrahydropyridine-2-carboxylate + Hydrogen peroxide (R02204, EC 1.5.3.7). Catalysed by sarcosine oxidase / L-pipecolate oxidase: CFIO01_08111, CFIO01_00379, CFIO01_08730, CFIO01_04831, CFIO01_11622, CFIO01_08734, CFIO01_11894, CFIO01_05030, CFIO01_07947.
- Protein lysine => Protein N6-methyl-L-lysine. Protein lysine + S-Adenosyl-L-methionine <=> Protein N6-methyl-L-lysine + S-Adenosyl-L-homocysteine (R03875, EC 2.1.1.354, 2.1.1.359, 2.1.1.360). Catalysed by [histone H3]-lysine4 N-trimethyltransferase ASH1L: CFIO01_08009; [histone H3]-lysine4 N-trimethyltransferase SETD1: CFIO01_10439; [histone H3]-lysine79 N-trimethyltransferase: CFIO01_01877; [histone H3]-lysine36 N-trimethyltransferase: CFIO01_08551.
- Protein N6-methyl-L-lysine => Protein N6,N6-dimethyl-L-lysine. S-Adenosyl-L-methionine + Protein N6-methyl-L-lysine <=> S-Adenosyl-L-homocysteine + Protein N6,N6-dimethyl-L-lysine (R04866, EC 2.1.1.354, 2.1.1.359, 2.1.1.360, 2.1.1.362). Catalysed by [histone H3]-lysine4 N-trimethyltransferase ASH1L: CFIO01_08009; [histone H3]-lysine4 N-trimethyltransferase SETD1: CFIO01_10439; [histone H3]-lysine79 N-trimethyltransferase: CFIO01_01877; [histone H4]-N-methyl-L-lysine20 N-methyltransferase: CFIO01_05267; [histone H3]-lysine36 N-trimethyltransferase: CFIO01_08551.
- Protein N6,N6-dimethyl-L-lysine => Protein N6,N6,N6-trimethyl-L-lysine. S-Adenosyl-L-methionine + Protein N6,N6-dimethyl-L-lysine <=> S-Adenosyl-L-homocysteine + Protein N6,N6,N6-trimethyl-L-lysine (R04867, EC 2.1.1.354, 2.1.1.359, 2.1.1.360). Catalysed by [histone H3]-lysine4 N-trimethyltransferase ASH1L: CFIO01_08009; [histone H3]-lysine4 N-trimethyltransferase SETD1: CFIO01_10439; [histone H3]-lysine79 N-trimethyltransferase: CFIO01_01877; [histone H3]-lysine36 N-trimethyltransferase: CFIO01_08551.
- N6,N6,N6-Trimethyl-L-lysine => (3S)-3-Hydroxy-N6,N6,N6-trimethyl-L-lysine. N6,N6,N6-Trimethyl-L-lysine + 2-Oxoglutarate + Oxygen <=> (3S)-3-Hydroxy-N6,N6,N6-trimethyl-L-lysine + Succinate + CO2 (R03451, EC 1.14.11.8). Catalysed by trimethyllysine dioxygenase: CFIO01_13670.
- 4-Trimethylammoniobutanal => 4-Trimethylammoniobutanoate. 4-Trimethylammoniobutanal + NAD+ + H2O <=> 4-Trimethylammoniobutanoate + NADH + H+ (R03283, EC 1.2.1.3). Catalysed by aldehyde dehydrogenase (NAD+): CFIO01_04319, CFIO01_06659, CFIO01_01939, CFIO01_00877, CFIO01_07712, CFIO01_00375.

Name of this pathway: Lysine degradation - Colletotrichum fioriniae
KEGG pathway cfj00310
Class: Metabolism > Amino acid metabolism
